Dioxin degradation - Streptomyces cathayae
KEGG pathway scay00621
Organism: Streptomyces cathayae (Prokaryotes > Bacteria > Actinomycetota > Streptomyces)
Projected from a reference pathway through KEGG orthologs, so not all of it need apply to this organism.
Only part of this genome's gene assignments is listed here.
Class: Metabolism > Xenobiotics biodegradation and metabolism

[Reactions]
  4-Hydroxy-2-oxopentanoate => Pyruvate + Acetaldehyde. Acetaldehyde + Pyruvate <=> 4-Hydroxy-2-oxopentanoate (R00750, EC 4.1.3.39). Catalysed by 4-hydroxy 2-oxovalerate aldolase: dmpG (PYS65_05560).
